A KEGG organism pathway
Organism: Rhodococcus indonesiensis (Prokaryotes > Bacteria > Actinomycetota > Rhodococcus)
Genes are placed on KEGG's reference pathway by orthology. The organism may not use every step.
Only part of this genome's gene assignments is listed here.

Reactions
- 4-Aminobutanoate <=> Succinate semialdehyde. 4-Aminobutanoate + 2-Oxoglutarate <=> Succinate semialdehyde + L-Glutamate (R01648, EC 2.6.1.19). Catalysed by 4-aminobutyrate aminotransferase / (S)-3-amino-2-methylpropionate transaminase / 5-aminovalerate transaminase: gabT (ACM26Y_25090).
- L-Glutamate <=> Ammonia + 2-Oxoglutarate. L-Glutamate + NADP+ + H2O <=> 2-Oxoglutarate + Ammonia + NADPH + H+ (R00248, EC 1.4.1.13, 1.4.1.4). Catalysed by glutamate dehydrogenase (NADP+): gdhA (ACM26Y_09640); glutamate synthase (NADPH) large chain: gltB (ACM26Y_00245).
- L-Glutamine + 2-Oxoglutarate => L-Glutamate. 2 L-Glutamate + NADP+ <=> L-Glutamine + 2-Oxoglutarate + NADPH + H+ (R00114, EC 1.4.1.13). Catalysed by glutamate synthase (NADPH) large chain: gltB.
- L-Glutamine => Ammonia + L-Glutamate. L-Glutamine + H2O <=> L-Glutamate + Ammonia (R00256, EC 3.5.1.2, 6.3.5.5). Catalysed by carbamoyl-phosphate synthase large subunit: carB (ACM26Y_12160); carbamoyl-phosphate synthase small subunit: carA (ACM26Y_12155); phosphoribosylformylglycinamidine synthase subunit PurQ / glutaminase: purQ (ACM26Y_04790).
- L-Glutamine => Carbamoyl phosphate. 2 ATP + L-Glutamine + HCO3- + H2O <=> 2 ADP + Orthophosphate + L-Glutamate + Carbamoyl phosphate (R00575, EC 6.3.5.5). Catalysed by carbamoyl-phosphate synthase large subunit: carB; carbamoyl-phosphate synthase small subunit: carA.
- L-Glutamine => D-Glucosamine 6-phosphate. L-Glutamine + D-Fructose 6-phosphate <=> L-Glutamate + D-Glucosamine 6-phosphate (R00768, EC 2.6.1.16). Catalysed by glutamine---fructose-6-phosphate transaminase (isomerizing): glmS (ACM26Y_17100).
- L-Glutamine => 5-Phosphoribosylamine. 5-Phosphoribosylamine + Diphosphate + L-Glutamate <=> L-Glutamine + 5-Phospho-alpha-D-ribose 1-diphosphate + H2O (R01072, EC 2.4.2.14). Catalysed by amidophosphoribosyltransferase: purF (ACM26Y_04865).
- L-Aspartate <=> L-Asparagine. ATP + L-Aspartate + L-Glutamine + H2O <=> AMP + Diphosphate + L-Asparagine + L-Glutamate (R00578, EC 6.3.5.4). Catalysed by asparagine synthase (glutamine-hydrolysing): asnB (ACM26Y_14780).
- N6-(1,2-Dicarboxyethyl)-AMP => Fumarate. N6-(1,2-Dicarboxyethyl)-AMP <=> Fumarate + AMP (R01083, EC 4.3.2.2). Catalysed by adenylosuccinate lyase: purB (ACM26Y_04360).
- N-(L-Arginino)succinate => Fumarate. N-(L-Arginino)succinate <=> Fumarate + L-Arginine (R01086, EC 4.3.2.1). Catalysed by argininosuccinate lyase: argH (ACM26Y_13390).

This pathway is Alanine, aspartate and glutamate metabolism - Rhodococcus indonesiensis.
KEGG pathway rio00250
Class: Metabolism > Amino acid metabolism
